Organism: Methanothermus fervidus DSM 2088, genome GCF_000166095.1 (Euryarchaeota); 6 of 16 orthologous groups of one pathway present.

- RsmA, 16S rRNA A1518 and A1519 N6-dimethyltransferase RsmA/KsgA/DIM1 (COG0030; EC 2.1.1.182): MFER_RS05130 (WP_048060706.1, 280 aa)
- IMP4, rRNA maturation protein Rpf1 (COG2136): MFER_RS06795 (WP_013413905.1, 167 aa)
- Nop10, rRNA maturation protein Nop10 (COG2260): MFER_RS05205 (WP_013414098.1, 57 aa)
- Tsr3, rRNA processing protein Tsr3, pseudoU aminocarboxypropyltransferase (COG2042; EC 2.5.1.-): MFER_RS01470 (WP_187286198.1, 173 aa)
- GAR1, rRNA processing protein Gar1 (COG3277): MFER_RS02370 (WP_013413548.1, 86 aa)
- RlmE, 16S rRNA U1369 methylase RlmE/FtsJ (COG0293): MFER_RS02390 (WP_013413552.1, 203 aa)
Not found in this genome: RsmB (COG0144), RsmC (COG2813), RsmD (COG0742), RsmE (COG1385), RsmG (COG0357), RmsH (COG0275), RsmI (COG0313), RimM (COG0806), RsuA (COG1187), YbeY (COG0319)

Pathway or system: 16S rRNA modification.
